FAD biosynthesis in Metapseudomonas resinovorans NBRC 106553

Class: Cofactor biosynthesis. Proteins placed by automatic annotation (unreviewed entries).

Sub-pathway: FAD from FMN
Step 1 of 1: FAD synthase (EC 2.7.7.2); riboflavin kinase (EC 2.7.1.26). Genes: ribF (PCA10_09290, S6ARL6)
  FMN + ATP + H(+) = FAD + diphosphate [RHEA:17237]
  riboflavin + ATP = FMN + ADP + H(+) [RHEA:14357]
